Nitrogen metabolism - Streptococcus chenjunshii
KEGG pathway schj00910
Organism: Streptococcus chenjunshii (Prokaryotes > Bacteria > Bacilli > Streptococcus)
Derived from the reference map by orthology, which does not show that the pathway is active here.
Only part of this genome's gene assignments is listed here.
Class: Metabolism > Energy metabolism

The biological process of the nitrogen cycle is a complex interplay among different microorganisms catalyzing different reactions, where nitrogen is found in various oxidation states ranging from +5 in nitrate to -3 in ammonia. The core nitrogen cycle involves four reduction pathways and two oxidation pathways. Nitrogen fixation is the process of reducing atmospheric molecular nitrogen to ammonia, a biologically useful reduced form incorporated into amino acids and other vital compounds. The ability of fixing atmospheric nitrogen by the nitrogenase enzyme complex is present in restricted prokaryotes (diazotrophs). The other reduction pathways are assimilatory nitrate reduction and dissimilatory nitrate reduction both for conversion to ammonia, and denitrification. Denitrification is a respiration in which nitrate or nitrite is reduced as a terminal electron acceptor under low oxygen or anoxic conditions, producing gaseous nitrogen compounds (N2, NO and N2O) to the atmosphere. The two oxidation pathways are nitrification and anaerobic ammonium oxidation (anammox). Nitrification is the oxidation of ammonia (NH3) with oxygen into nitrite followed by the oxidation of nitrite into nitrate. The first step is performed by ammonia-oxidizing microorganisms (e.g., Nitrosomonas and Nitrosococcus) and the second step by nitrite-oxidizing microorganisms (e.g., Nitrobacter). Anammox is a biochemical process of oxidizing ammonium (NH4+) into dinitrogen gas (N2) using nitrite as an electron acceptor. It occurs in the anammoxosome, a membrane bound compartment inside the cytoplasm, of anammox bacteria (e.g., Planctomycetes).

Reactions
  Carbamoyl phosphate => Carbamate. ATP + Carbamate <=> ADP + Carbamoyl phosphate (R01395, EC 2.7.2.2). Catalysed by carbamate kinase: arcC (DDV21_011215).
  Ammonia => L-Glutamine. ATP + L-Glutamate + Ammonia <=> ADP + Orthophosphate + L-Glutamine (R00253, EC 6.3.1.2). Catalysed by glutamine synthetase: glnA (DDV21_001920).
  L-Glutamate <=> Ammonia. L-Glutamate + NADP+ + H2O <=> 2-Oxoglutarate + Ammonia + NADPH + H+ (R00248, EC 1.4.1.4). Catalysed by glutamate dehydrogenase (NADP+): DDV21_006915.
